Organism: Simkania negevensis Z, genome GCF_000237205.1 (Chlamydiota); 7 of 8 orthologous groups of one pathway present.

- Zwf, Glucose-6-phosphate dehydrogenase (COG0364; EC 1.1.1.49): SNE_RS05145 (WP_013943297.1, 513 aa)
  D-glucose 6-phosphate + NADP(+) = 6-phospho-D-glucono-1,5-lactone + NADPH + H(+)
- Pgl, 6-phosphogluconolactonase (COG0363; EC 3.1.1.31): SNE_RS05135 (WP_013943295.1, 253 aa)
  6-phospho-D-glucono-1,5-lactone + H2O = 6-phospho-D-gluconate + H(+)
- Gnd, 6-phosphogluconate dehydrogenase (COG0362; EC 1.1.1.44): SNE_RS02995 (WP_013942847.1, 484 aa)
  6-phospho-D-gluconate + NADP(+) = D-ribulose 5-phosphate + CO2 + NADPH
- Rpe, Ribulose-5-phosphate 3-epimerase (COG0036; EC 5.1.3.1): SNE_RS08970 (WP_013944091.1, 240 aa)
  D-ribulose 5-phosphate = D-xylulose 5-phosphate
- RpiA, Ribose 5-phosphate isomerase A (COG0120; EC 5.3.1.6): SNE_RS04390 (WP_013943135.1, 227 aa)
  aldehydo-D-ribose 5-phosphate = D-ribulose 5-phosphate
- TktA, Transketolase (COG0021; EC 2.2.1.1): SNE_RS02610 (WP_013942763.1, 664 aa)
  D-sedoheptulose 7-phosphate + D-glyceraldehyde 3-phosphate = aldehydo-D-ribose 5-phosphate + D-xylulose 5-phosphate
- TalB, Transaldolase (COG0176; EC 2.2.1.2): SNE_RS03835 (WP_013943018.1, 221 aa), SNE_RS07765 (WP_013943844.1, 316 aa)
  D-sedoheptulose 7-phosphate + D-glyceraldehyde 3-phosphate = D-erythrose 4-phosphate + beta-D-fructose 6-phosphate
Not found in this genome: RpiB (COG0698)

Pathway or system: Pentose phosphate pathway.
